Selenocysteinyl-tRNA(Sec) biosynthesis in Chaetops frenatus

Class: Aminoacyl-tRNA biosynthesis. Proteins placed by automatic annotation (unreviewed entries).

Sub-pathway: selenocysteinyl-tRNA(Sec) from L-seryl-tRNA(Sec) (archaeal/eukaryal route)
Step 2 of 2: O-phospho-L-seryl-tRNA(Sec):L-selenocysteinyl-tRNA synthase (EC 2.9.1.2). Genes: Sepsecs (CHAFRE_R08331, A0A7L3EII4)
  O-phospho-L-seryl-tRNA(Sec) + selenophosphate + H2O = L-selenocysteinyl-tRNA(Sec) + 2 phosphate [RHEA:25041]
